A KEGG organism pathway
Organism: Mumia qirimensis (Prokaryotes > Bacteria > Actinomycetota > Mumia)
Genes are placed on KEGG's reference pathway by orthology. The organism may not use every step.
Only part of this genome's gene assignments is listed here.

## Interactions and regulation (reference wiring, genes placed by orthology)
  Cobamide coenzyme binds meaB.

## Genes
  meaB (AB3M34_04925): GTPase [K07588; EC 3.6.5.-]
  meaB (AB3M34_07440): GTPase [K07588; EC 3.6.5.-]

Name of this pathway: Cobalamin transport and metabolism - Mumia qirimensis
KEGG pathway mqr04980
Class: Organismal Systems > Digestive system
